Regulon: LOC103336118 targets
Species: Prunus mume
Database: PlantRegMap
Product: calmodulin-binding transcription activator 2
Method: promoter motif matches that lie in conserved elements or pass the FunTFBS conservation filter

Targets with a functional binding site (FunTFBS) (9):
LOC103321005, LOC103321054, LOC103324907, LOC103329639, LOC103332719, LOC103333777, LOC103338878, LOC103338916, LOC103341237

Targets with a motif in a conserved element (78):
LOC103319106, LOC103319539, LOC103319560, LOC103319599, LOC103319806, LOC103320092, LOC103320254, LOC103320265, LOC103320266, LOC103320392, LOC103320497, LOC103320737, LOC103321309, LOC103321359, LOC103321766, LOC103321818, LOC103322030, LOC103322501, LOC103323243, LOC103323282, LOC103323390, LOC103323608, LOC103323800, LOC103323955, LOC103324021,
LOC103324371, LOC103324802, LOC103324898, LOC103325736, LOC103326525, LOC103327349, LOC103327424, LOC103327618, LOC103327836, LOC103328334, LOC103328745, LOC103329683, LOC103329892, LOC103330131, LOC103330221, LOC103330823, LOC103331205, LOC103331941, LOC103332424, LOC103332935, LOC103332957, LOC103333985, LOC103334283, LOC103334403, LOC103334432,
LOC103334678, LOC103335189, LOC103335465, LOC103336830, LOC103338453, LOC103338817, LOC103339424, LOC103339660, LOC103339834, LOC103339897, LOC103339958, LOC103340177, LOC103340554, LOC103341139, LOC103341367, LOC103341409, LOC103341763, LOC103342038, LOC103342512, LOC103344513, LOC103344663, LOC103344674, LOC107880514, LOC107881239, LOC107881316,
LOC107881453, TRNAM-CAU, TRNAR-CCU
